Tp57577_TGAC_v2_gene38958 targets
Trifolium pratense, PlantRegMap

Method: promoter motif matches that lie in conserved elements or pass the FunTFBS conservation filter

Targets with a functional binding site (FunTFBS) (12):
Tp57577_TGAC_v2_gene10753, Tp57577_TGAC_v2_gene13317, Tp57577_TGAC_v2_gene15614, Tp57577_TGAC_v2_gene1642, Tp57577_TGAC_v2_gene17765, Tp57577_TGAC_v2_gene21168, Tp57577_TGAC_v2_gene2217, Tp57577_TGAC_v2_gene23595, Tp57577_TGAC_v2_gene26260, Tp57577_TGAC_v2_gene37050, Tp57577_TGAC_v2_gene37984, Tp57577_TGAC_v2_gene9734

Targets with a motif in a conserved element (67):
Tp57577_TGAC_v2_gene14095, Tp57577_TGAC_v2_gene13677, Tp57577_TGAC_v2_gene38832, Tp57577_TGAC_v2_gene25649, Tp57577_TGAC_v2_gene26110, Tp57577_TGAC_v2_gene40310, Tp57577_TGAC_v2_gene20078, Tp57577_TGAC_v2_gene6316, Tp57577_TGAC_v2_gene33435, Tp57577_TGAC_v2_gene2868, Tp57577_TGAC_v2_gene23420, Tp57577_TGAC_v2_gene13698, Tp57577_TGAC_v2_gene28371, Tp57577_TGAC_v2_gene12064, Tp57577_TGAC_v2_gene8906, Tp57577_TGAC_v2_gene12750, Tp57577_TGAC_v2_gene34539, Tp57577_TGAC_v2_gene32019, Tp57577_TGAC_v2_gene29065, Tp57577_TGAC_v2_gene9093, Tp57577_TGAC_v2_gene25744, Tp57577_TGAC_v2_gene11342, Tp57577_TGAC_v2_gene17528, Tp57577_TGAC_v2_gene37517, Tp57577_TGAC_v2_gene23453,
Tp57577_TGAC_v2_gene32561, Tp57577_TGAC_v2_gene12555, Tp57577_TGAC_v2_gene12293, Tp57577_TGAC_v2_gene30752, Tp57577_TGAC_v2_gene1717, Tp57577_TGAC_v2_gene23325, Tp57577_TGAC_v2_gene32952, Tp57577_TGAC_v2_gene10158, Tp57577_TGAC_v2_gene33436, Tp57577_TGAC_v2_gene27015, Tp57577_TGAC_v2_gene38193, Tp57577_TGAC_v2_gene8038, Tp57577_TGAC_v2_gene17300, Tp57577_TGAC_v2_gene3555, Tp57577_TGAC_v2_gene14958, Tp57577_TGAC_v2_gene5077, Tp57577_TGAC_v2_gene34543, Tp57577_TGAC_v2_gene4922, Tp57577_TGAC_v2_gene36760, Tp57577_TGAC_v2_gene16342, Tp57577_TGAC_v2_gene34892, Tp57577_TGAC_v2_gene13977, Tp57577_TGAC_v2_gene28392, Tp57577_TGAC_v2_gene12798, Tp57577_TGAC_v2_gene21301,
Tp57577_TGAC_v2_gene34104, Tp57577_TGAC_v2_gene32233, Tp57577_TGAC_v2_gene11533, Tp57577_TGAC_v2_gene35960, Tp57577_TGAC_v2_gene24173, Tp57577_TGAC_v2_gene20030, Tp57577_TGAC_v2_gene8897, Tp57577_TGAC_v2_gene19333, Tp57577_TGAC_v2_gene8604, Tp57577_TGAC_v2_gene3712, Tp57577_TGAC_v2_gene30328, Tp57577_TGAC_v2_gene5586, Tp57577_TGAC_v2_gene33588, Tp57577_TGAC_v2_gene9267, Tp57577_TGAC_v2_gene1093, Tp57577_TGAC_v2_gene25252, Tp57577_TGAC_v2_gene15534
